Organism: Rattus norvegicus (translated from human by orthology)

Regulation collected from pathway and interaction resources:
- A0A0G2K8Y1 acts on [this gene product] [PhosphoPoint, SPIKE; PMID 14743216, 17145710]
- Ripk3 acts on [this gene product] [PhosphoPoint, SPIKE; PMID 14743216, 17145710]
- Signalling regulators without a cited paper, each inhibits [this gene product]: A6HQT5, Pikfyve, Pip4k2a, Pip4k2b, Pip5k1a, Pip5k1b, Pip5k1c [Wang]

Target: Scin
Identifier: E9PU64